Organism: Boechera stricta
Source: PlantRegMap
Method: promoter motif matches that lie in conserved elements or pass the FunTFBS conservation filter

Targets with a functional binding site (FunTFBS) (81):
Bostr.0556s0391, Bostr.0568s0154, Bostr.0568s0243, Bostr.0568s0459, Bostr.0568s0568, Bostr.0597s0042, Bostr.0597s0187, Bostr.0697s0055, Bostr.10089s0014, Bostr.10089s0018, Bostr.10199s0113, Bostr.10273s0032, Bostr.10273s0367, Bostr.10689s0094, Bostr.12302s0141, Bostr.12659s0379, Bostr.13129s0488, Bostr.13671s0257, Bostr.14419s0008, Bostr.1460s0124, Bostr.1460s0202, Bostr.15697s0007, Bostr.17775s0019, Bostr.18473s0193, Bostr.19424s0777,
Bostr.19424s1061, Bostr.2128s0126, Bostr.22157s0101, Bostr.22157s0146, Bostr.22252s0012, Bostr.23794s0351, Bostr.23794s0475, Bostr.23794s0544, Bostr.23794s0867, Bostr.24513s0031, Bostr.24513s0184, Bostr.24513s0217, Bostr.25219s0546, Bostr.25219s0559, Bostr.25463s0016, Bostr.25463s0211, Bostr.25542s0093, Bostr.25542s0102, Bostr.25849s0016, Bostr.25849s0018, Bostr.25993s0015, Bostr.26527s0051, Bostr.26527s0216, Bostr.26527s0334, Bostr.26613s0008,
Bostr.26675s0112, Bostr.26675s0133, Bostr.26675s0314, Bostr.26833s0235, Bostr.26833s0641, Bostr.26833s0715, Bostr.26833s0733, Bostr.26959s0047, Bostr.28625s0279, Bostr.2902s0037, Bostr.2902s0038, Bostr.2902s0216, Bostr.29223s0168, Bostr.2983s0029, Bostr.30275s0109, Bostr.3148s0072, Bostr.3640s0076, Bostr.4824s0044, Bostr.4824s0045, Bostr.5763s0033, Bostr.6251s0127, Bostr.6864s0158, Bostr.6864s0168, Bostr.7128s0223, Bostr.7128s0224,
Bostr.7128s0289, Bostr.7867s0753, Bostr.7867s1359, Bostr.7867s1464, Bostr.7903s0133, Bostr.9345s0067

Targets with a motif in a conserved element (222):
Bostr.25993s0592, Bostr.7867s1565, Bostr.14419s0045, Bostr.19424s0565, Bostr.13129s0134, Bostr.25542s0123, Bostr.7867s0367, Bostr.3288s0110, Bostr.7867s0998, Bostr.28625s0145, Bostr.7199s0002, Bostr.25993s0418, Bostr.2983s0169, Bostr.25993s0371, Bostr.22252s0282, Bostr.26675s0276, Bostr.25993s0176, Bostr.5325s0008, Bostr.7867s0864, Bostr.13129s0047, Bostr.10273s0417, Bostr.6864s0205, Bostr.19424s0722, Bostr.25993s0107, Bostr.30057s0024,
Bostr.7867s0220, Bostr.20129s0450, Bostr.10273s0377, Bostr.7867s1037, Bostr.29246s0025, Bostr.9345s0009, Bostr.27991s0094, Bostr.25993s0585, Bostr.25993s0311, Bostr.12659s0206, Bostr.7200s0045, Bostr.0124s0059, Bostr.2570s0301, Bostr.18351s0439, Bostr.2983s0194, Bostr.2902s0312, Bostr.2983s0103, Bostr.30275s0337, Bostr.15697s0039, Bostr.28794s0021, Bostr.19424s0155, Bostr.23794s0413, Bostr.26833s0466, Bostr.23794s0646, Bostr.26959s0074,
Bostr.2902s0170, Bostr.19424s1059, Bostr.29827s0016, Bostr.13175s0070, Bostr.7867s1361, Bostr.0556s0373, Bostr.20129s0278, Bostr.6864s0202, Bostr.26527s0293, Bostr.26833s0440, Bostr.23794s0443, Bostr.26527s0352, Bostr.13158s0179, Bostr.3288s0193, Bostr.7867s1268, Bostr.10064s0004, Bostr.0568s0411, Bostr.7200s0114, Bostr.10689s0136, Bostr.25542s0055, Bostr.19424s0363, Bostr.10199s0070, Bostr.2570s0051, Bostr.26527s0474, Bostr.2902s0173,
Bostr.26527s0091, Bostr.9638s0090, Bostr.7128s0280, Bostr.7867s1457, Bostr.23794s0590, Bostr.12659s0414, Bostr.26527s0371, Bostr.27895s0052, Bostr.26675s0437, Bostr.26527s0116, Bostr.15654s0049, Bostr.19424s0546, Bostr.7867s0693, Bostr.2128s0131, Bostr.7867s0602, Bostr.25993s0365, Bostr.27991s0196, Bostr.22252s0277, Bostr.29827s0290, Bostr.7867s1573, Bostr.15697s0224, Bostr.2570s0244, Bostr.25993s0372, Bostr.11793s0133, Bostr.30275s0176,
Bostr.30275s0184, Bostr.19424s0362, Bostr.20129s0382, Bostr.13158s0249, Bostr.7867s1544, Bostr.17584s0013, Bostr.15697s0314, Bostr.13671s0396, Bostr.29223s0019, Bostr.19424s0600, Bostr.2983s0132, Bostr.7867s0152, Bostr.26527s0103, Bostr.7867s1366, Bostr.7128s0528, Bostr.15697s0094, Bostr.10273s0418, Bostr.0556s0017, Bostr.2902s0247, Bostr.0556s0624, Bostr.25542s0054, Bostr.13158s0200, Bostr.24399s0035, Bostr.23794s0098, Bostr.25463s0235,
Bostr.24513s0178, Bostr.7903s0026, Bostr.29044s0064, Bostr.26833s0422, Bostr.28794s0020, Bostr.20129s0080, Bostr.2570s0001, Bostr.20910s0002, Bostr.26527s0076, Bostr.2128s0031, Bostr.20903s0049, Bostr.13158s0005, Bostr.0556s0266, Bostr.1460s0107, Bostr.20055s0039, Bostr.0568s0569, Bostr.10199s0138, Bostr.20055s0073, Bostr.12659s0339, Bostr.13671s0161, Bostr.2902s0326, Bostr.25542s0227, Bostr.0556s0655, Bostr.23794s0670, Bostr.29223s0199,
Bostr.6864s0040, Bostr.6864s0074, Bostr.12302s0083, Bostr.0597s0004, Bostr.7867s0888, Bostr.18351s0444, Bostr.26833s0373, Bostr.7867s1428, Bostr.22157s0096, Bostr.11793s0068, Bostr.30275s0338, Bostr.26527s0473, Bostr.26675s0215, Bostr.25993s0379, Bostr.0568s0069, Bostr.26833s0267, Bostr.22252s0011, Bostr.5022s0052, Bostr.25993s0289, Bostr.13129s0396, Bostr.7867s1413, Bostr.20129s0079, Bostr.7867s0987, Bostr.26833s0625, Bostr.24513s0073,
Bostr.2902s0159, Bostr.28625s0015, Bostr.19424s0024, Bostr.3640s0015, Bostr.19424s0272, Bostr.20129s0328, Bostr.3640s0014, Bostr.13129s0250, Bostr.19424s0478, Bostr.30275s0110, Bostr.29827s0022, Bostr.19046s0033, Bostr.3288s0141, Bostr.2570s0048, Bostr.23794s0222, Bostr.20505s0172, Bostr.0124s0194, Bostr.13129s0189, Bostr.7867s0764, Bostr.26833s0831, Bostr.7128s0379, Bostr.7867s1120, Bostr.24513s0101, Bostr.7128s0697, Bostr.26959s0017,
Bostr.26527s0447, Bostr.20129s0463, Bostr.2021s0034, Bostr.25993s0419, Bostr.30275s0339, Bostr.12659s0164, Bostr.18351s0361, Bostr.20129s0461, Bostr.10040s0151, Bostr.13208s0023, Bostr.23794s0453, Bostr.9638s0058, Bostr.2570s0209, Bostr.0597s0141, Bostr.0556s0773, Bostr.10689s0135, Bostr.26675s0277, Bostr.10199s0132, Bostr.7365s0014, Bostr.25494s0015, Bostr.2021s0039, Bostr.25219s0413

Regulon: Bostr.0556s0033 targets
